One subsystem of AGORA2 Acidobacterium ailaaui PMMR2, a genome-scale metabolic model of Acidobacterium ailaaui PMMR2, version 2.01: 7 reactions and 20 genes.

- Water + Lactose -> D-Galactose + D-glucose in the cytosol. b-galactosidase (EC 3.2.1.23), encoded by N655_RS0108265 or N655_RS17210 or N655_RS0107525 or N655_RS0100980 or N655_RS0103045 or N655_RS19785 or N655_RS0105760 or N655_RS0112595 or N655_RS0103935 or N655_RS19780.
- ATP + D-Galactose -> ADP + D-galactopyranose 1-phosphate + proton in the cytosol. Galactokinase (EC 2.7.1.6), encoded by N655_RS0103450.
- D-galactopyranose 1-phosphate + proton + UTP <-> Diphosphate + UDP-D-galactose(2-) in the cytosol. Galactose-1-Phosphate Uridylyltransferase (EC 2.7.7.10, 2.7.7.64), encoded by N655_RS0105110.
- UDPglucose <-> UDP-D-galactose(2-) in the cytosol. UDPglucose 4-Epimerase (EC 5.1.3.2), encoded by N655_RS0111920 or N655_RS0110370 or N655_RS0115565 or N655_RS0104545 or N655_RS0113885 or N655_RS0101970.
- D-galactopyranose 1-phosphate + UDPglucose <-> D-Glucose 1-phosphate + UDP-D-galactose(2-) in the cytosol. UDPglucose-Hexose-1-Phosphate Uridylyltransferase (EC 2.7.7.12), no gene assigned.
- D-Glucose 1-phosphate + proton + UTP <-> Diphosphate + UDPglucose in the cytosol. UTP-Glucose-1-Phosphate Uridylyltransferase (EC 2.7.7.9), encoded by N655_RS0104810.
- D-Tagatose 1,6-biphosphate <-> Dihydroxyacetone phosphate + Glyceraldehyde 3-phosphate in the cytosol. Tagatose-bisphosphate aldolase (EC 4.1.2.40), encoded by N655_RS0115125.

Subsystem: Galactose metabolism